# Lipopolysaccharide biosynthesis - Helicobacter mustelae
KEGG pathway hms00540
Organism: Helicobacter mustelae (Prokaryotes > Bacteria > Campylobacterota > Helicobacter)
Genes are placed on KEGG's reference pathway by orthology. The organism may not use every step.
Class: Metabolism > Glycan biosynthesis and metabolism

Lipopolysaccharide (LPS) is the major component of the outer membrane of Gram-negative bacteria consisting of three domains: a hydrophobic anchor called lipid A, a non-repeating core oligosaccharide (OS) and a repetitive glycan polymer called O-antigen or O-polysaccharide (O-PS). The enzymes for the biosynthesis of lipid A are well conserved among Gram-negative bacterial species. The core OS connecting lipid A with O-antigen is divided into inner and outer parts. Five core types, K-12 and R1-R4, are identified in Escherichia coli, with the common inner part composed of Kdo (ketodeoxyoctulosonic acid) and Hep (heptose) residues and the outer part made of various sugar residues. O-antigen is the most variable part used for serotyping of pathogenic Escherichia coli, where about 170 types are known. All three domains are involved in toxicity, pathogenicity, antimicrobial resistance and other activities.

## KDO2-lipid A biosynthesis, Raetz pathway, LpxL-LpxM type (module M00060, partly present)
1) UDP-N-acetyl-alpha-D-glucosamine => UDP-3-O-(3-hydroxytetradecanoyl)-N-acetylglucosamine. (3R)-3-Hydroxytetradecanoyl-[acyl-carrier protein] + UDP-N-acetyl-alpha-D-glucosamine <=> Acyl-carrier protein + UDP-3-O-(3-hydroxytetradecanoyl)-N-acetylglucosamine (R04567, EC 2.3.1.129). Catalysed by UDP-N-acetylglucosamine acyltransferase: lpxA (HMU00450).
2) UDP-3-O-(3-hydroxytetradecanoyl)-N-acetylglucosamine => UDP-3-O-(3-hydroxytetradecanoyl)-D-glucosamine. UDP-3-O-(3-hydroxytetradecanoyl)-N-acetylglucosamine + H2O <=> UDP-3-O-(3-hydroxytetradecanoyl)-D-glucosamine + Acetate (R04587, EC 3.5.1.108). Catalysed by UDP-3-O-[3-hydroxymyristoyl] N-acetylglucosamine deacetylase: lpxC (HMU01730).
3) UDP-3-O-(3-hydroxytetradecanoyl)-D-glucosamine => UDP-2,3-bis(3-hydroxytetradecanoyl)glucosamine. UDP-3-O-(3-hydroxytetradecanoyl)-D-glucosamine + (3R)-3-Hydroxytetradecanoyl-[acyl-carrier protein] <=> UDP-2,3-bis(3-hydroxytetradecanoyl)glucosamine + Acyl-carrier protein (R04550, EC 2.3.1.191). Catalysed by UDP-3-O-[3-hydroxymyristoyl] glucosamine N-acyltransferase: lpxD (HMU13370).
4) UDP-2,3-bis(3-hydroxytetradecanoyl)glucosamine => Lipid X. UDP-2,3-bis(3-hydroxytetradecanoyl)glucosamine + H2O <=> UMP + Lipid X (R04549, EC 3.6.1.54). Catalysed by UDP-2,3-diacylglucosamine hydrolase: HMU03780.
5) UDP-2,3-bis(3-hydroxytetradecanoyl)glucosamine + Lipid X => Lipid A disaccharide. UDP-2,3-bis(3-hydroxytetradecanoyl)glucosamine + Lipid X <=> UDP + Lipid A disaccharide (R04606, EC 2.4.1.182). Catalysed by lipid-A-disaccharide synthase: lpxB (HMU09050).
6) Lipid A disaccharide => 2,3,2'3'-Tetrakis(3-hydroxytetradecanoyl)-D-glucosaminyl-1,6-beta-D-glucosamine 1,4'-bisphosphate. ATP + Lipid A disaccharide <=> ADP + 2,3,2'3'-Tetrakis(3-hydroxytetradecanoyl)-D-glucosaminyl-1,6-beta-D-glucosamine 1,4'-bisphosphate (R04657, EC 2.7.1.130). Catalysed by tetraacyldisaccharide 4'-kinase: lpxK (HMU05820).
7) 2,3,2'3'-Tetrakis(3-hydroxytetradecanoyl)-D-glucosaminyl-1,6-beta-D-glucosamine 1,4'-bisphosphate => 3-Deoxy-D-manno-octulosonyl-lipid IV(A). 2,3,2'3'-Tetrakis(3-hydroxytetradecanoyl)-D-glucosaminyl-1,6-beta-D-glucosamine 1,4'-bisphosphate + CMP-3-deoxy-D-manno-octulosonate <=> 3-Deoxy-D-manno-octulosonyl-lipid IV(A) + CMP (R04658, EC 2.4.99.12). Catalysed by 3-deoxy-D-manno-octulosonic-acid transferase: kdtA (HMU13440).
8) 3-Deoxy-D-manno-octulosonyl-lipid IV(A) => KDO2-lipid IVA. 3-Deoxy-D-manno-octulosonyl-lipid IV(A) + CMP-3-deoxy-D-manno-octulosonate <=> KDO2-lipid IVA + CMP (R05074, EC 2.4.99.13). Catalysed by 3-deoxy-D-manno-octulosonic-acid transferase: kdtA.
9) KDO2-lipid IVA => Lauroyl-KDO2-lipid IV(A). Dodecanoyl-[acyl-carrier protein] + KDO2-lipid IVA <=> Lauroyl-KDO2-lipid IV(A) + Acyl-carrier protein (R05146, EC 2.3.1.241). Catalysed by Kdo2-lipid IVA lauroyltransferase/acyltransferase: HMU02550.
10) Lauroyl-KDO2-lipid IV(A) => KDO2-lipid A. Reaction R05075. No gene is listed for this step.

## KDO2-lipid A modification pathway (module M00867, partly present)
1) H. pylori KDO2-lipid A => 1-Dephospho-KDO2-lipid A. Reaction R12201. No gene is listed for this step.
2) 1-Dephospho-KDO2-lipid A => 1-PEtN-KDO2-lipid A. Phosphatidylethanolamine + 1-Dephospho-KDO2-lipid A <=> Diacylglycerol + 1-PEtN-KDO2-lipid A (R12202, EC 2.7.8.43). Catalysed by lipid A ethanolaminephosphotransferase: HMU13830.
3) 1-PEtN-KDO2-lipid A => 1-PEtN-KDO-lipid A. Reaction R12219. No gene is listed for this step.
4) 1-PEtN-KDO-lipid A => 4'-Dephosphorylated 1-PEtN-KDO-lipid A. 1-PEtN-KDO-lipid A + H2O <=> 4'-Dephosphorylated 1-PEtN-KDO-lipid A + Orthophosphate (R12203, EC 3.1.3.-). Catalysed by lipid A 4'-phosphatase: HMU03420.
5) 4'-Dephosphorylated 1-PEtN-KDO-lipid A => H. pylori KDO-lipid A. 4'-Dephosphorylated 1-PEtN-KDO-lipid A + H2O <=> H. pylori KDO-lipid A + (R)-3-(Tetradecanoyloxy)hexadecanoic acid (R12204, EC 3.1.1.-). Catalysed by lipid A 3-O-deacylase: HMU07990.

## Further reactions
- KDO2-lipid A => KDO2-lipid A 1-(2-aminoethyl diphosphate). Phosphatidylethanolamine + KDO2-lipid A <=> Diacylglycerol + KDO2-lipid A 1-(2-aminoethyl diphosphate) (R11555, EC 2.7.8.43). Catalysed by lipid A ethanolaminephosphotransferase: HMU13830.
- KDO2-lipid A 1-(2-aminoethyl diphosphate) => KDO2-lipid A 1,4'-bis(2-aminoethyl diphosphate). Phosphatidylethanolamine + KDO2-lipid A 1-(2-aminoethyl diphosphate) <=> Diacylglycerol + KDO2-lipid A 1,4'-bis(2-aminoethyl diphosphate) (R11557, EC 2.7.8.43). Catalysed by lipid A ethanolaminephosphotransferase: HMU13830.
- KDO2-lipid A => 3'-O-Deacylated KDO2-lipid A. KDO2-lipid A + H2O <=> 3'-O-Deacylated KDO2-lipid A + (R)-3-(Tetradecanoyloxy)tetradecanoic acid (R12196, EC 3.1.1.-). Catalysed by lipid A 3-O-deacylase: HMU07990.
- D-Arabinose 5-phosphate => 3-Deoxy-D-manno-octulosonate 8-phosphate. 3-Deoxy-D-manno-octulosonate 8-phosphate + Orthophosphate <=> Phosphoenolpyruvate + D-Arabinose 5-phosphate + H2O (R03254, EC 2.5.1.55). Catalysed by 2-dehydro-3-deoxyphosphooctonate aldolase (KDO 8-P synthase): kdsA (HMU01620).
- 3-Deoxy-D-manno-octulosonate 8-phosphate => 3-Deoxy-D-manno-octulosonate. 3-Deoxy-D-manno-octulosonate 8-phosphate + H2O <=> 3-Deoxy-D-manno-octulosonate + Orthophosphate (R03350, EC 3.1.3.45). Catalysed by 3-deoxy-D-manno-octulosonate 8-phosphate phosphatase (KDO 8-P phosphatase): kdsC (HMU11530).
- 3-Deoxy-D-manno-octulosonate => CMP-3-deoxy-D-manno-octulosonate. CTP + 3-Deoxy-D-manno-octulosonate <=> Diphosphate + CMP-3-deoxy-D-manno-octulosonate (R03351, EC 2.7.7.38). Catalysed by 3-deoxy-manno-octulosonate cytidylyltransferase (CMP-KDO synthetase): kdsB (HMU00780).
- Sedoheptulose 7-phosphate <=> D-glycero-beta-D-manno-Heptose 7-phosphate (R05645, EC 5.3.1.28). Catalysed by D-sedoheptulose 7-phosphate isomerase: gmhA (HMU08930).
- D-glycero-beta-D-manno-Heptose 7-phosphate => D-glycero-beta-D-manno-Heptose 1,7-bisphosphate. ATP + D-glycero-beta-D-manno-Heptose 7-phosphate <=> ADP + D-glycero-beta-D-manno-Heptose 1,7-bisphosphate (R05646, EC 2.7.1.167). Catalysed by D-beta-D-heptose 7-phosphate kinase / D-beta-D-heptose 1-phosphate adenosyltransferase: waaE (HMU08940).
- D-glycero-beta-D-manno-Heptose 1,7-bisphosphate => D-glycero-beta-D-manno-Heptose 1-phosphate. D-glycero-beta-D-manno-Heptose 1,7-bisphosphate + H2O <=> D-glycero-beta-D-manno-Heptose 1-phosphate + Orthophosphate (R05647, EC 3.1.3.82). Catalysed by D-glycero-D-manno-heptose 1,7-bisphosphate phosphatase: gmhB (HMU08960).
- D-glycero-beta-D-manno-Heptose 1-phosphate => ADP-D-glycero-beta-D-manno-heptose. ATP + D-glycero-beta-D-manno-Heptose 1-phosphate <=> Diphosphate + ADP-D-glycero-beta-D-manno-heptose (R05644, EC 2.7.7.70). Catalysed by D-beta-D-heptose 7-phosphate kinase / D-beta-D-heptose 1-phosphate adenosyltransferase: waaE.
- ADP-D-glycero-beta-D-manno-heptose <=> ADP-L-glycero-beta-D-manno-heptose (R05176, EC 5.1.3.20). Catalysed by ADP-L-glycero-D-manno-heptose 6-epimerase: waaD (HMU08950).
- Sedoheptulose 7-phosphate <=> D-glycero-alpha-D-manno-Heptose 7-phosphate (R09769, EC 5.3.1.28). Catalysed by D-sedoheptulose 7-phosphate isomerase: gmhA.
- D-glycero-alpha-D-manno-Heptose 1,7-bisphosphate => D-glycero-alpha-D-manno-Heptose 1-phosphate. D-glycero-alpha-D-manno-Heptose 1,7-bisphosphate + H2O <=> D-glycero-alpha-D-manno-Heptose 1-phosphate + Orthophosphate (R09771, EC 3.1.3.83). Catalysed by D-glycero-D-manno-heptose 1,7-bisphosphate phosphatase: gmhB.
- Octadecanoyl-[acyl-carrier protein] + H. pylori KDO2-lipid IVA <=> Stearoyl-KDO2-lipid IVA + Acyl-carrier protein (R12193, EC 2.3.1.-). Catalysed by Kdo2-lipid IVA lauroyltransferase/acyltransferase: HMU02550.
- Stearoyl-KDO2-lipid IVA => H. pylori KDO2-lipid A. Tetradecanoyl-[acp] + Stearoyl-KDO2-lipid IVA <=> H. pylori KDO2-lipid A + Acyl-carrier protein (R12194, EC 2.3.1.-). Catalysed by Kdo2-lipid IVA 3' secondary acyltransferase: HMU02450.
- D-Arabinose 5-phosphate <=> D-Ribulose 5-phosphate (R01530, EC 5.3.1.13). Catalysed by arabinose-5-phosphate isomerase: kpsF (HMU00360).
- 3-Deoxy-D-manno-octulosonyl-lipid IV(A) + CMP-3-deoxy-D-manno-octulosonate <=> Di[3-deoxy-D-manno-octulosonyl]-lipid IV(A) + CMP (R06285, EC 2.4.99.13). Catalysed by 3-deoxy-D-manno-octulosonic-acid transferase: kdtA.

## Other genes on the map
- waaC (HMU02540): putative lipopolysaccharide heptosyltransferase [K02841; EC 2.4.99.23]
- waaF (HMU09690): ADP-heptose--LPS heptosyltransferase [K02843; EC 2.4.99.24]
- HMU00830: Putative O-antigen polymerase [K02847; EC 2.4.99.26]

## Modules complete in this genome
- KDO2-lipid A biosynthesis, Raetz pathway, non-LpxL-LpxM type (M00866)
